Organism: Moschus moschiferus. Proteins placed by automatic annotation (unreviewed entries).

Sub-pathway: L-methionine from L-homocysteine (BhmT route)
Step 1 of 1: betaine--homocysteine S-methyltransferase (EC 2.1.1.5). Genes: BHMT (A0A8C6E3G6), BHMT2 (A0A8C6FQR8)
  L-homocysteine + glycine betaine = N,N-dimethylglycine + L-methionine [RHEA:22336]

Sub-pathway: L-methionine from L-homocysteine (MetH route)
Step 1 of 1: methionine synthase (EC 2.1.1.13). Genes: MTR (A0A8C6E7M6)
  (6S)-5-methyl-5,6,7,8-tetrahydrofolate + L-homocysteine = (6S)-5,6,7,8-tetrahydrofolate + L-methionine [RHEA:11172]

Not placed at a step:
Other members. Genes: BHMT2 (A0A8C6E340)

Pathway: L-methionine biosynthesis via de novo pathway (amino-acid biosynthesis) in Moschus moschiferus.
